Clusters of the STRING functional association network
Organism: Providencia rettgeri
Each line gives the genes, then the name.

ygcS, APC10430.1, APC10431.1, etfA_1, etfB_1, caiT, caiA_1, caiA_2, caiB, lcfB -> Mixed, incl. acyl-CoA dehydrogenase activity, and Electron transfer flavoprotein domain
caiT, caiA_1, caiA_2, caiB, lcfB -> acyl-CoA dehydrogenase activity, and BCCT transporter, conserved site
ygcS, APC10430.1, APC10431.1, etfA_1, etfB_1 -> Electron transfer flavoprotein domain, and Organelle inner membrane
caiD, fadH, APC13460.1, etfA_2, etfB_2, acrC -> Mixed, incl. Electron transfer flavoprotein domain, and Organelle inner membrane
paaK, paaJ, paaI, paaH, paaG, paaF, paaE, paaD, paaC, paaB, paaA, paaZ -> Phenylacetate catabolic process, and Microbody
paaE, paaD, paaC, paaB, paaA -> Phenylacetate catabolic process
rpsD, rpsK, rpsM, rpsE, rpsN, rpsQ, rpsC, rpsS, rpsJ -> Mixed, incl. Small ribosomal subunit, and K Homology domain, type 2
adhE_1, adhE_2, APC12577.1, frmB, frmA, frmR -> Naphthalene degradation, and Serine esterase
bdcA, APC09964.1, fabG_1, fabA, fabV, accA_1, fabF_1, fabG_2, fabG_3, fabF_2, fabG_4, fabD, fabH_1, accC_1, accD, fabB, accA_2, accB, accC_2, fabH_2, fabG_6 -> Fatty acid biosynthesis
bdcA, fabG_1, fabA, fabV, fabF_1, fabG_2, fabG_3, fabF_2, fabG_4, fabD, fabH_1, fabB, fabH_2, fabG_6 -> Fatty acid biosynthesis
fabF_1, fabG_2, fabF_2, fabG_4, fabD, fabH_1, fabH_2 -> 3-oxoacyl-[acyl-carrier-protein] synthase activity, and Acyl transferase/acyl hydrolase/lysophospholipase
accA_1, accC_1, accD, accA_2, accB, accC_2 -> CoA carboxylase activity
gabD1, pckA, maiA, gabD, davD, lipA, lipB, gltA, sdhC, sdhD, sdhA, sdhB, sucA, sucB, sucC, sucD_2, maeA, aspC, galD, lplA, fumC, acnA, icd, alaA, prpR_1, prpR_2, prpB, prpC, prpD, acnB, lpdA, aceF, aceE, frdA, frdB, frdC, frdD, fumA, mdh, mqo1, ppc -> Citrate cycle (TCA cycle), and Propionate metabolic process
gabD1, pckA, maiA, gabD, davD, lipA, lipB, gltA, sdhC, sdhD, sdhA, sdhB, sucA, sucB, sucC, sucD_2, maeA, aspC, lplA, fumC, acnA, icd, alaA, acnB, lpdA, aceF, aceE, frdA, frdB, frdC, frdD, fumA, mdh, mqo1, ppc -> Citrate cycle (TCA cycle), and Protein lipoylation
gabD1, pckA, maiA, gabD, davD, gltA, sdhC, sdhD, sdhA, sdhB, sucA, sucB, sucC, sucD_2, maeA, aspC, fumC, acnA, icd, alaA, acnB, frdA, frdB, frdC, frdD, fumA, mdh, mqo1, ppc -> Citrate cycle (TCA cycle), and Succinate semialdehyde dehydrogenase
maiA, gltA, sdhC, sdhD, sdhA, sdhB, sucA, sucB, sucC, sucD_2, aspC, acnA, icd, alaA, acnB, frdA, frdB, frdC, frdD -> Citrate cycle (TCA cycle)
sdhC, sdhD, sdhA, sdhB, frdA, frdB, frdC, frdD -> Succinate dehydrogenase activity, and Fumarate reductase (menaquinone)
gltA, sucA, sucB, sucC, sucD_2, acnA, icd, acnB -> Tricarboxylic acid cycle, and Aconitase C-terminal domain
gabD1, pckA, gabD, davD, maeA, fumC, fumA, mdh, mqo1, ppc -> Mixed, incl. Malate dehydrogenase activity, and Succinate semialdehyde dehydrogenase
maeA, fumC, fumA, mdh, mqo1 -> Malate dehydrogenase activity, and Fumarate hydratase activity
lipA, lipB, lplA, lpdA, aceF, aceE -> Protein lipoylation, and e3 binding domain
galD, prpR_1, prpR_2, prpB, prpC, prpD -> Propionate metabolic process
acpP_1, ptrA_1, cyoE, cyoD, cyoC, cyoB, cyoA, APC11904.1, acpP_2, azoB_2, acpP_3, nuoN, nuoM, nuoL, nuoK, nuoJ, nuoI, nuoH, nuoG, nuoF, nuoE, nuoC, nuoB, ndhC, yfhL, APC12621.1, APC12812.1 -> Mixed, incl. Oxidoreduction-driven active transmembrane transporter activity, and Acyl carrier activity
acpP_1, ptrA_1, APC11904.1, acpP_2, azoB_2, acpP_3, nuoN, nuoM, nuoL, nuoK, nuoJ, nuoI, nuoH, nuoG, nuoF, nuoE, nuoC, nuoB, ndhC, yfhL -> NADH dehydrogenase (quinone) activity, and Acyl carrier activity
nuoN, nuoM, nuoL, nuoK, nuoJ, nuoI, nuoH, nuoG, nuoF, nuoE, nuoB, ndhC, yfhL -> NADH dehydrogenase (quinone) activity, and Plasma membrane respiratory chain complex I
nuoN, nuoM, nuoL, nuoK, nuoJ, nuoI, nuoH, ndhC -> NADH dehydrogenase (quinone) activity
cyoE, cyoD, cyoC, cyoB, cyoA -> Cytochrome bo3 ubiquinol oxidase activity
APC09935.1, APC09936.1, sucD_1, APC09938.1, APC09939.1 -> Mixed, incl. Ankyrin repeat, and succinate-CoA ligase complex
cspD, ydiI, menE_1, menE_2, menC, menB, menH, menD, menF, APC13624.1, menA -> Menaquinone biosynthesis, and o-succinylbenzoate-CoA ligase activity
menE_1, menE_2, menC, menB, menH -> Menaquinone metabolic process
pflA, pflB, emrE_1, mdtJ, mdtI, bssD_1, APC12155.1, grcA, ygjH, emrE_3, emrE_4, APC13529.1, pduA_1, bssD_2, bssA, adhE_3, ccmL, adhE_4, pduA_2, pduA_3, pduA_4 -> Mixed, incl. Bacterial microcompartment, and Small multidrug resistance protein
pflA, pflB, bssD_1, APC12155.1, grcA, APC13529.1, pduA_1, bssD_2, bssA, adhE_3, ccmL, adhE_4, pduA_2, pduA_3, pduA_4 -> Mixed, incl. Bacterial microcompartment, and BssD/PflA/YjjW
adhE_3, ccmL, adhE_4, pduA_2, pduA_3, pduA_4 -> Bacterial microcompartments protein, conserved site, and Ethanolamine metabolic process
pflA, pflB, grcA, bssD_2, bssA -> Glycine radical, and BssD/PflA/YjjW
mdtJ, mdtI, ygjH, emrE_3, emrE_4 -> Small multidrug resistance protein
metA, metH, mdeA_1, metE, serB, metC_1, ahcY, luxS, sseA, sdaB, sdaC_2, ydiO, APC11458.1, hhaIM, xecA1, dcyD_1, msrC, sdaA, APC12120.1, APC12121.1, ecfT, ecfA1_1, ecfA1_2, metQ_1, APC12415.1, APC12416.1, metN_1, metI_1, cysK, cysM, cysA_2, cysW_1, cysT_1, cysP, metK, metC_2, dcyD_2, metC_3, mtnN, cysC, cysN, cysD, cysG_1, cysG_2, cysH, cysI, cysJ_2, mdeA_2, metN_2, metI_2, metQ_2, dsdA, cysQ, fklB, metF, metB, sbp_2, APC14020.1, cysE -> Mixed, incl. Cysteine and methionine metabolism, and Hydrogen sulfide metabolic process
APC11458.1, APC12120.1, APC12121.1, ecfT, ecfA1_1, ecfA1_2, metQ_1, APC12415.1, APC12416.1, metN_1, metI_1, cysM, cysA_2, cysW_1, cysT_1, cysP, cysC, cysN, cysD, cysG_1, cysG_2, cysH, cysI, cysJ_2, metN_2, metI_2, metQ_2, cysQ, fklB, sbp_2 -> Mixed, incl. Hydrogen sulfide metabolic process, and Sulfur compound transmembrane transporter activity
APC11458.1, APC12120.1, APC12121.1, ecfT, ecfA1_1, ecfA1_2, cysM, cysA_2, cysW_1, cysT_1, cysP, cysC, cysN, cysD, cysG_1, cysG_2, cysH, cysI, cysJ_2, cysQ, fklB, sbp_2 -> Mixed, incl. Hydrogen sulfide metabolic process, and Sulfate transport
cysA_2, cysW_1, cysT_1, cysP, cysC, cysN, cysD, cysG_1, cysG_2, cysH, cysI, cysJ_2, sbp_2 -> Hydrogen sulfide metabolic process, and Sulfate transport
cysC, cysN, cysD, cysH, cysI, cysJ_2 -> Hydrogen sulfide metabolic process
